Exchange and demand reactions in Mycoplasma mobile 163K
Subsystem of EMBL GEMs Mycoplasma mobile 163K, a genome-scale metabolic model of Mycoplasma mobile 163K. It holds 73 reactions.

Boundary reactions, extracellular space, both ways: D-Glucose; H2O; H+; L-Leucine; 3'-AMP; 3'-cmp; 3'-GMP; Chloride; Dextrin; Acetaldehyde; Phosphate; Riboflavin; Ammonium; D-Alanine; L-Glutamine; L-Threonine; L-Arginine; Cys-Gly; Maltotriose; Fe3+; L-Lysine; Ornithine; L-Aspartate; L-Phenylalanine; Potassium; L-Proline; Butyrate (n-C4:0); Benzoate; Calcium; L-Citrulline; Magnesium; Mn2+; Co2+; Zinc; Succinate; Formate; CO2; Coenzyme A; Cytosine; Cu2+; O2; Ethanesulfonate; Fe2+; Folate; D-Fructose; Fumarate; Galactitol; D-Glucosamine 6-phosphate; D-Glucosamine; D-Glucuronate; D-Glyceraldehyde; Glycerol; Hydrogen sulfide; L-Histidine; Hypoxanthine; L-Isoleucine; Myo-Inositol; Maltoheptaose; D-Mannose 1-phosphate; L-Methionine; Undecaprenyl-diphospho-N-acetylmuramoyl-(N-acetylglucosamine)-L-ala-D-glu-meso-2,6-diaminopimeloyl-D-ala-D-ala; NMN; (R)-Pantothenate; Putrescine; Pullulan (n=1200 repeat units, alpha-1,4 and alph-1,6 bounds); L-Tryptophan; L-Tyrosine; L-Valine; Urea; Sucrose; Thiamin; Trehalose; Xanthosine.